Polyketide sugar unit biosynthesis - Prodigiosinella confusarubida ATCC 39006
KEGG pathway serq00523
Organism: Prodigiosinella confusarubida ATCC 39006 (Prokaryotes > Bacteria > Enterobacteria > Prodigiosinella)
Projected from a reference pathway through KEGG orthologs, so not all of it need apply to this organism.
Class: Metabolism > Metabolism of terpenoids and polyketides

## dTDP-L-Rha biosynthesis, Glc-1P => dTDP-L-Rha (module M00793, complete in this genome)
1) D-Glucose 1-phosphate => dTDP-glucose. dTTP + D-Glucose 1-phosphate <=> Diphosphate + dTDP-glucose (R02328, EC 2.7.7.24). Catalysed by glucose-1-phosphate thymidylyltransferase: rfbA (CWC46_21680).
2) dTDP-glucose => dTDP-4-oxo-6-deoxy-D-glucose. dTDP-glucose <=> dTDP-4-oxo-6-deoxy-D-glucose + H2O (R06513, EC 4.2.1.46). Catalysed by dTDP-glucose 4,6-dehydratase: rfbB (CWC46_21685).
3) dTDP-4-oxo-6-deoxy-D-glucose <=> dTDP-4-dehydro-beta-L-rhamnose (R06514, EC 5.1.3.13). Catalysed by dTDP-4-dehydrorhamnose 3,5-epimerase: rfbC (CWC46_21670).
4) dTDP-4-dehydro-beta-L-rhamnose => dTDP-L-rhamnose. dTDP-L-rhamnose + NADP+ <=> dTDP-4-dehydro-beta-L-rhamnose + NADPH + H+ (R02777, EC 1.1.1.133). Catalysed by dTDP-4-dehydrorhamnose reductase: rfbD (CWC46_21675).

## Compounds on the reference map, across all species
D-Glucose 1-phosphate; dTDP-4-dehydro-beta-L-rhamnose; dTDP-glucose; dTDP-6-deoxy-beta-L-talose; dTDP-L-rhamnose; dTDP-4-amino-4,6-dideoxy-D-glucose; dTDP-D-glucuronate; dTDP-3,4-dioxo-2,6-dideoxy-D-glucose; dTDP-D-fucose; dTDP-4-dimethylamino-4,6-dideoxy-5-C-methyl-D-allose; dTDP-4-oxo-5-C-methyl-L-rhamnose; dTDP-4-amino-4,6-dideoxy-5-C-methyl-D-allose; dTDP-4-oxo-6-deoxy-D-glucose; dTDP-3-oxo-6-deoxy-D-glucose; dTDP-3-oxo-4,6-dideoxy-D-glucose; dTDP-3-amino-3,4,6-trideoxy-D-glucose; dTDP-D-desosamine; dTDP-6-deoxy-D-allose; dTDP-3-methyl-4-oxo-2,6-dideoxy-L-allose; dTDP-L-mycarose; Maltol; dTDP-L-megosamine; dTDP-L-olivose; dTDP-L-oleandrose; dTDP-4-oxo-2,6-dideoxy-D-glucose; dTDP-3-amino-3,6-dideoxy-D-glucose; dTDP-4-oxo-6-deoxy-D-allose; dTDP-4-oxo-2,6-dideoxy-L-mannose; dTDP-4-oxo-2,6-dideoxy-D-allose; dTDP-D-mycaminose; dTDP-3-amino-2,3,6-trideoxy-4-keto-D-glucose; dTDP-5-dimethyl-L-lyxose; dTDP-3-oxo-2,6-dideoxy-D-glucose; dTDP-2,6-dideoxy-D-kanosamine; dTDP-D-angolosamine; dTDP-4-oxo-2,3,6-trideoxy-D-glucose; dTDP-4-amino-2,3,4,6-tetradeoxy-D-glucose; dTDP-D-forosamine; dTDP-3-methyl-4-oxo-2,6-dideoxy-D-glucose; dTDP-3-amino-3,6-dideoxy-alpha-D-galactopyranose; dTDP-3-dimethylamino-3,6-dideoxy-alpha-D-galactopyranose; dTDP-3-dehydro-6-deoxy-alpha-D-galactopyranose; dTDP-3-acetamido-3,6-dideoxy-alpha-D-galactopyranose; dTDP-alpha-D-fucofuranose; dTDP-3-O-methyl-4-oxo-2,6-dideoxy-L-mannose; dTDP-3-N,N-dimethylamino-2,3,6-trideoxy-4-keto-D-glucose; dTDP-3-N,N-dimethylamino-4-oxo-2,3,6-trideoxy-L-allose; dTDP-4-hydroxyamino-4,6-dideoxy-alpha-D-glucose; dTDP-4-deoxy-4-thio-alpha-D-digitoxose; dTDP-3-O-methyl-beta-L-rhamnose; dTDP-4-oxo-alpha-D-xylose; dTDP-4-oxo-2-deoxy-alpha-D-pentos-2-ene; dTDP-4-oxo-2-deoxy-beta-L-xylose; dTDP-4-amino-2,4-dideoxy-beta-L-xylose; dTDP-4-methylamino-2,4-dideoxy-beta-L-xylose; dTDP-4-ethylamino-3-O-methyl-2,4-dideoxy-L-threo-pentopyranose; dTDP-3-methyl-4-oxo-alpha-D-ribopyranose; dTDP-madurosamine

## Modules complete in this genome
- dTDP-L-Rha biosynthesis, Glc-1P => dTDP-L-Rha (M00793)

## Related pathways
- Novobiocin biosynthesis; Amino sugar and nucleotide sugar metabolism; Streptomycin biosynthesis
